MapMan bin: Lipid metabolism > fatty acid metabolism > plastidial fatty acid synthase (ptFAS) system > acyl carrier protein *(ptACP)
Species: Solanum tuberosum
Database: MapMan bin assignment (Mercator4 v7, UniTato)
Identifier: 5.1.4.1
Parent bin: Lipid metabolism > fatty acid metabolism > plastidial fatty acid synthase (ptFAS) system

Genes assigned to this bin (4):
- Soltu.DM.01G022640
- Soltu.DM.06G015720
- Soltu.DM.02G004890
- Soltu.DM.03G032650
